Carbohydrate-active enzymes of one genome, by CAZy family (locus or protein name [GenBank protein]).
Glycoside Hydrolases (GH) in 25 proteins; GlycosylTransferases (GT) in 43 proteins; Polysaccharide Lyases (PL) in 1 proteins; Carbohydrate Esterases (CE) in 11 proteins; Auxiliary Activitys (AA) in 2 proteins; Carbohydrate-Binding Modules (CBM) in 13 proteins

GH4
  HYU01_26575 [AIF59299.1]
GH8
  HYU01_13275 [AIF56844.1]
GH13
  HYU01_20675 [AIF58201.1]
  HYU01_06020 [AIF55534.1]
  HYU01_03420 [AIF55075.1]
  HYU01_02010 [AIF54838.1]
GH18
  HYU01_18845 [AIF57860.1]
GH23
  HYU01_08610 [AIF56006.1]
  HYU01_28520 [AIF59653.1]
GH25
  HYU01_02600 [AIF54940.1]
  HYU01_17150 [AIF57553.1]
  HYU01_13905 [AIF56962.1]
GH32
  HYU01_04135 [AIF55192.1]
GH73
  HYU01_09130 [AIF56099.1]
GH113
  HYU01_16315 [AIF57399.1]
GH126
  HYU01_26645 [AIF59313.1]
GH170
  HYU01_04480 [AIF55257.1]
  HYU01_04300 [AIF55223.1]
  HYU01_04330 [AIF55229.1]
GHnc
  HYU01_09880 [AIF56232.1]
GT1
  HYU01_13105 [AIF56819.1]
  HYU01_10420 [AIF56332.1]
GT2
  HYU01_27745 [AIF59519.1]
  HYU01_26735 [AIF59326.1]
  HYU01_27715 [AIF59513.1]
  HYU01_08160 [AIF55930.1]
  HYU01_11345 [AIF56500.1]
  HYU01_28605 [AIF59668.1]
  HYU01_08545 (probable fragment) [AIF55997.1]
  HYU01_06260 [AIF55579.1]
  HYU01_08580 (probable fragment) [AIF56001.1]
  HYU01_06280 [AIF55583.1]
GT2+GT2
  HYU01_02705 [AIF54960.1]
  HYU01_14945 [AIF57152.1]
  HYU01_14930 [AIF57149.1]
  HYU01_14955 [AIF57154.1]
  HYU01_17525 [AIF57623.1]
  HYU01_02685 [AIF54956.1]
GT4
  HYU01_26940 [AIF59363.1]
  HYU01_26945 [AIF59364.1]
  HYU01_27680 [AIF59506.1]
  HYU01_07885 [AIF55882.1]
  HYU01_24420 [AIF58916.1]
GT4+GT4
  HYU01_26925 (fragment) [AIF59360.1]
GT5
  HYU01_24930 [AIF59012.1]
GT26
  HYU01_27675 [AIF59505.1]
  HYU01_14220 [AIF57018.1]
GT28
  HYU01_19800 [AIF58042.1]
  HYU01_02720 [AIF54963.1]
  HYU01_21840 [AIF58427.1]
GT35
  HYU01_24925 [AIF59011.1]
GT51
  HYU01_02960 [AIF54991.1]
  HYU01_11675 [AIF56563.1]
  HYU01_07955 [AIF55894.1]
  HYU01_05620 [AIF55457.1]
  HYU01_27445 [AIF59461.1]
GT119
  HYU01_19805 [AIF58043.1]
  HYU01_20340 [AIF58136.1]
  HYU01_21385 [AIF58337.1]
  HYU01_06255 [AIF55578.1]
GT121
  HYU01_08155 [AIF55929.1]
GTnc
  HYU01_08565 [AIF55999.1]
  HYU01_17500 (probable fragment) [AIF57618.1]
PLnc
  HYU01_26920 [AIF59359.1]
CE4
  HYU01_09220 [AIF56115.1]
  HYU01_14575 [AIF57080.1]
  HYU01_17970 [AIF57708.1]
  HYU01_26550 [AIF59294.1]
  HYU01_09905 [AIF56237.1]
  HYU01_02280 [AIF54890.1]
  HYU01_00805 [AIF54650.1]
  HYU01_19270 [AIF57939.1]
  HYU01_09835 [AIF56225.1]
CE9
  HYU01_20880 [AIF58240.1]
CE14
  HYU01_07880 [AIF55881.1]
AA10
  HYU01_14015 [AIF56981.1]
AA10+CBM5
  HYU01_13850 [AIF56954.1]
CBM34+GH13
  HYU01_20670 [AIF58200.1]
CBM41+CBM48+GH13
  HYU01_13535 [AIF56893.1]
CBM48+GH13
  HYU01_24945 [AIF59015.1]
CBM50
  HYU01_07605 [AIF55830.1]
  HYU01_22715 [AIF58593.1]
  HYU01_07640 [AIF55837.1]
CBM50+CBM50
  HYU01_19020 [AIF57892.1]
CBM50+CBM50+GH18
  HYU01_17920 [AIF57699.1]
CBM68+CBM48+GH13
  HYU01_24130 [AIF58858.1]
CBM92
  HYU01_16150 [AIF57371.1]

Together, these records describe Bacillus anthracis HYU01.